Clusters of the STRING functional association network
Organism: Macaca mulatta
Each line gives the genes, then the name.

NOX1, NCF1, NCF2, NCF4, CYBA, CYBB -> Cross-presentation of particulate exogenous antigens (phagosomes)
OTUB2, RNF128, F6W8E0_MACMU, USP8, RNF41 -> Mixed, incl. USP8 dimerisation domain, and interleukin-3 receptor binding
S100PBP, CACYBP, S100A11, S100A9, S100A6, SIAH1, SIAH2, AGER, RPTN, TCHHL1, S100P, S100A3, SIAH3, S100A8, S100A16, S100A1, KPRP, ENSMMUP00000062755, S100A14, MAB21L1, RNF181, S100A12, STC1, S100B -> S100/CaBP-9k-type, calcium binding, subdomain, and Seven-in-absentia protein, TRAF-like domain
S100PBP, S100A11, S100A9, AGER, RPTN, TCHHL1, S100P, S100A3, S100A8, S100A1, KPRP, S100A12, S100B -> S100/CaBP-9k-type, calcium binding, subdomain, and Regulation of monocyte extravasation
S100A9, AGER, RPTN, S100A8, S100A1, S100A12, S100B -> RAGE receptor binding, and EF hand
CACYBP, S100A6, SIAH1, SIAH3, ENSMMUP00000062755 -> Siah interacting protein, N-terminal, and Seven-in-absentia protein, TRAF-like domain
ENSMMUP00000061409, ENSMMUP00000062762, ENSMMUP00000063002, ENSMMUP00000065035, ENSMMUP00000065323, ENSMMUP00000068212, ENSMMUP00000069386, ENSMMUP00000069796, ENSMMUP00000070566, ENSMMUP00000072190, ENSMMUP00000072821, ENSMMUP00000073545, ENSMMUP00000073832, ENSMMUP00000074427, ENSMMUP00000074655, ENSMMUP00000074722, ENSMMUP00000074840, ENSMMUP00000075617, ENSMMUP00000076139, ENSMMUP00000076210, ENSMMUP00000077499, ENSMMUP00000078628, ENSMMUP00000079188, ENSMMUP00000079407, ENSMMUP00000079437, ENSMMUP00000080168 -> Mostly uncharacterized, incl. Cell cortex region, and Phosphotyrosine residue binding
ENSMMUP00000061409, ENSMMUP00000065035, ENSMMUP00000065323, ENSMMUP00000068212, ENSMMUP00000069386, ENSMMUP00000069796, ENSMMUP00000070566, ENSMMUP00000073545, ENSMMUP00000073832, ENSMMUP00000074427, ENSMMUP00000074655, ENSMMUP00000074722, ENSMMUP00000074840, ENSMMUP00000075617, ENSMMUP00000076210, ENSMMUP00000077499, ENSMMUP00000078628, ENSMMUP00000079188, ENSMMUP00000079407, ENSMMUP00000079437, ENSMMUP00000080168 -> Mostly uncharacterized, incl. Cell cortex region, and Phosphotyrosine residue binding
ENSMMUP00000065035, ENSMMUP00000065323, ENSMMUP00000068212, ENSMMUP00000069796, ENSMMUP00000070566, ENSMMUP00000073545, ENSMMUP00000074427, ENSMMUP00000074655, ENSMMUP00000074722, ENSMMUP00000075617, ENSMMUP00000077499, ENSMMUP00000078628, ENSMMUP00000079188, ENSMMUP00000079407, ENSMMUP00000080168 -> Mixed, incl. Phosphotyrosine residue binding, and Calcium ion binding
ENSMMUP00000068212, ENSMMUP00000073545, ENSMMUP00000074427, ENSMMUP00000074722, ENSMMUP00000075617, ENSMMUP00000077499, ENSMMUP00000078628, ENSMMUP00000079188, ENSMMUP00000079407, ENSMMUP00000080168 -> Phosphotyrosine residue binding, and Calcium ion binding
ENSMMUP00000068212, ENSMMUP00000073545, ENSMMUP00000078628, ENSMMUP00000079188, ENSMMUP00000080168 -> Mixed, incl. Phosphotyrosine residue binding
ENSMMUP00000065035, ENSMMUP00000065323, ENSMMUP00000069796, ENSMMUP00000070566, ENSMMUP00000074655 -> Uncharacterized
CCDC8, CUL9, EHF, JPH2, EGFLAM, GREB1, MYOZ3, TIPRL, DLEU7, ANKRA2, STK33, ANKS1B, SYTL1, PHACTR1, CPNE6, RELT, ARAP1, OBSL1, SPEG, PRSS50, PLCH1, ADAM30, SDR42E1, ZNF485, CCDC159, PRXL2A -> Mostly uncharacterized, incl. 3M complex, and TIP41-like protein
CCDC8, CUL9, JPH2, EGFLAM, MYOZ3, DLEU7, ANKRA2, STK33, ANKS1B, SYTL1, PHACTR1, CPNE6, OBSL1, SPEG, PRSS50, ADAM30, SDR42E1, PRXL2A -> Mostly uncharacterized, incl. 3M complex, and Ankyrin repeat and SAM domain-containing protein 1, SAM repeat 2
EGFLAM, DLEU7, STK33, ANKS1B, SYTL1, PHACTR1, CPNE6, PRSS50, ADAM30, SDR42E1 -> Mixed, incl. Ankyrin repeat and SAM domain-containing protein 1, SAM repeat 2, and Synaptotagmin-like 1-5, C2B domain
EGFLAM, ANKS1B, CPNE6, PRSS50, ADAM30 -> Mixed, incl. Ankyrin repeat and SAM domain-containing protein 1, SAM repeat 2, and Peptide cross-linking via chondroitin 4-sulfate glycosaminoglycan
UFL1, UBA5, UFC1, UFSP2, DDRGK1, CDK5RAP3, UFM1 -> Protein ufmylation
CCDC8, CUL9, JPH2, ANKRA2, OBSL1, SPEG -> Mixed, incl. 3M complex, and CPH domain
TIPRL, RELT, ARAP1, PLCH1, CCDC159 -> Mixed, incl. TIP41-like protein, and Calcium-dependent phospholipase C activity
KRT20, OTOP1, TMEM62, CEP250, PHTF2, FUNDC2-2, TNFAIP8L1, ABCC10, LNX1, PRTFDC1, KLF10, MICAL2, PPP1R14C, PALLD, DNAJC1, MAP4K4, OR8J1, MUSTN1, TMEM40, LY6G6E, CTIF, FUNDC2, TMEM164, DLX4, SPRR3, TMEM132A, NAALADL2, OR7C1 -> Mostly uncharacterized, incl. FUN14 family, and Sulfur oxidation
KRT20, TMEM62, TNFAIP8L1, ABCC10, LNX1, PRTFDC1, KLF10, PPP1R14C, PALLD, DNAJC1, MAP4K4, OR8J1, MUSTN1, TMEM40, TMEM164, SPRR3, TMEM132A, NAALADL2 -> Mostly uncharacterized, incl. Hypoxanthine phosphoribosyl transferase, and Positive regulation of ARF protein signal transduction
TMEM62, PALLD, TMEM164, SPRR3, TMEM132A -> Mixed, incl. Transmembrane protein 132, and Basigin-like
TNFAIP8L1, PRTFDC1, KLF10, DNAJC1, TMEM40 -> Mixed, incl. Hypoxanthine phosphoribosyl transferase, and Intestinal lipid absorption
OTOP1, CEP250, PHTF2, FUNDC2-2, MICAL2, LY6G6E, CTIF, FUNDC2, DLX4, OR7C1 -> Mixed, incl. FUN14 family, and Sulfur oxidation
OTOP1, PHTF2, FUNDC2-2, MICAL2, FUNDC2 -> FUN14 family, and Sulfur oxidation
CEP250, LY6G6E, CTIF, DLX4, OR7C1 -> Mixed, incl. Acetylcholine receptor activator activity, and Regulation of centriole-centriole cohesion
HCK, GZMA, CD8A, SH2D1A, CD58, CTSW, SLAMF8, GZMB, CD5, CD84, SLAMF1, SLAMF7, F7HDN1_MACMU, CD244, CD3D, GZMK, ZAP70, NKG7, LY9, SLAMF6, CLEC2D, LCK, CD3G, PTPRC, KLRB1, CD8B, CD247, CD3E, CD48, CD2, CD4, LOC114675520, PRF1, CD7, GNLY -> Mixed, incl. T cell receptor complex, and Cytolysis
HCK, GZMA, CD8A, CD58, CTSW, GZMB, CD5, CD3D, GZMK, ZAP70, NKG7, LCK, CD3G, PTPRC, CD8B, CD247, CD3E, CD2, CD4, LOC114675520, PRF1, CD7, GNLY -> Mixed, incl. T cell receptor complex, and Granzyme-mediated programmed cell death signaling pathway
HCK, CD8A, CD58, CD5, CD3D, ZAP70, LCK, CD3G, PTPRC, CD8B, CD247, CD3E, CD2, CD4, LOC114675520, CD7 -> Mixed, incl. T cell receptor complex, and T-cell surface glycoprotein CD5
HCK, CD8A, CD3D, ZAP70, LCK, CD3G, PTPRC, CD8B, CD247, CD3E, CD4 -> T cell receptor complex, and FLT3 signaling through SRC family kinases
CD3D, ZAP70, CD3G, CD247, CD3E -> CD3 protein, epsilon/gamma/delta subunit, and T cell aggregation
GZMA, GZMB, GZMK, NKG7, PRF1, GNLY -> Granzyme-mediated programmed cell death signaling pathway, and Immune response to tumor cell
SH2D1A, CD84, SLAMF1, CD244, SLAMF6, CD48 -> Mixed, incl. Immunoglobulin domain, and Negative regulation of CD40 signaling pathway
KLRG1, TNFSF9, CD40, HAVCR2, ICOSLG, CD70, TNFRSF18, BTLA, CTLA4, TNFRSF9, LOC100427967, LOC106993942, CD274, TNFRSF8, TNFRSF14, CD40LG, ICOS, TNFSF4, CD86, CD160, TNFSF8, CD28, PDCD1, PDCD1LG2, LAG3, CD80, TNFRSF4, TNFSF18 -> TNFs bind their physiological receptors, and T cell costimulation
KLRG1, CD40, HAVCR2, ICOSLG, CD70, BTLA, CTLA4, LOC100427967, CD274, TNFRSF14, CD40LG, ICOS, CD86, CD160, CD28, PDCD1, PDCD1LG2, LAG3, CD80 -> Mixed, incl. T cell costimulation, and Negative regulation of regulatory T cell differentiation
CD40, ICOSLG, CD70, CTLA4, CD274, CD40LG, ICOS, CD86, CD28, PDCD1, PDCD1LG2, LAG3, CD80 -> T cell costimulation, and Negative regulation of regulatory T cell differentiation
KATNBL1, APOBR, F6YCJ6_MACMU, SGTB, KATNAL1, LZTS3, KATNA1, ANKRD42, GET3, SERP2, RNF126, GET4, SGTA, BAG6, KATNB1, CAMLG, CHD3-2, ZCCHC14 -> Insertion of tail-anchored proteins into the endoplasmic reticulum membrane, and Katanin complex
CD40, CD70, CD40LG, CD86, CD28 -> CD40 signaling pathway, and Cytotoxic T-lymphocyte protein 4/CD28
CTLA4, CD274, PDCD1, PDCD1LG2, LAG3, CD80 -> Mixed, incl. Negative regulation of regulatory T cell differentiation, and Regulation of peripheral tolerance induction
GET3, RNF126, GET4, SGTA, BAG6, CAMLG -> ER membrane insertion complex, and GET complex
